# RNA processing > RNA export > TREX/THO ribonucleoparticle (RNP) trafficking complex > THO subcomplex > component THOC5

Organism: Cucumis sativus
Source: MapMan bin assignment (MapMan store resource 536)

Genes assigned to this bin (1):
- csav3_4g034360

Identifier: 16.3.2.1.4
Parent bin: RNA processing > RNA export > TREX/THO ribonucleoparticle (RNP) trafficking complex > THO subcomplex
